Organism: Zea mays Ms71
Source: MaizeGDB_E2P2_Ms71 E2P2 pathway table (computationally predicted pathway/genome database)
The source copy stores no step order; order and directions below are inferred from shared metabolites.

Steps:
1. L-homocysteine + L-serine <=> H2O + L-cystathionine (EC 4.2.1.22)
   enzyme: cystathionine beta-synthase, encoded by Zm00035ab009340
2. 2-iminobutanoate + H2O => 2-oxobutanoate + ammonium (EC 3.5.99.10; spontaneous)
   enzyme: 2-iminobutanoate/2-iminopropanoate deaminase, encoded by Zm00035ab335990

Genes (2): Zm00035ab009340, Zm00035ab335990

The pathway described above is: L-cysteine biosynthesis III (from L-homocysteine)

Identifier: HOMOCYSDEGR-PWY
Synonyms: L-homocysteine degradation
Pathway class: L-cysteine Biosynthesis; L-homocysteine Degradation
Linked pathways: L-serine -> L-serine biosynthesis I
Evidence in the reference record: computational
